# Protein homeostasis > ubiquitin-proteasome system > ubiquitin-fold protein conjugation > Cullin-based ubiquitylation complexes > CUL4-DDB1 E3 ubiquitin ligase complexes > core adapter component DDB1

Organism: Chenopodium quinoa
Source: MapMan bin assignment (MapMan store resource 546)

Genes assigned to this bin (2):
- aur62042468-ra
- aur62042762-ra

Identifier: 19.2.2.8.3.2
Parent bin: Protein homeostasis > ubiquitin-proteasome system > ubiquitin-fold protein conjugation > Cullin-based ubiquitylation complexes > CUL4-DDB1 E3 ubiquitin ligase complexes
